Pathway: Folate transport and metabolism - Mannheimia granulomatis
KEGG pathway mgra04981
Organism: Mannheimia granulomatis (Prokaryotes > Bacteria > other Gammaproteobacteria > Mannheimia)
Projected from a reference pathway through KEGG orthologs, so not all of it need apply to this organism.
Only part of this genome's gene assignments is listed here.
Class: Organismal Systems > Digestive system

## Genes
  A4G16_06640: 5-methyltetrahydrofolate--homocysteine methyltransferase [K00548; EC 2.1.1.13]
  A4G16_07090: thymidylate synthase [K00560; EC 2.1.1.45]
  glyA (A4G16_00500): glycine hydroxymethyltransferase [K00600; EC 2.1.2.1]
